# Pyrimidine metabolism - Rhizobium ruizarguesonis
KEGG pathway rrg00240
Organism: Rhizobium ruizarguesonis (Prokaryotes > Bacteria > Alphaproteobacteria > Rhizobium)
Genes are placed on KEGG's reference pathway by orthology. The organism may not use every step.
Class: Metabolism > Nucleotide metabolism

Pyrimidine degradation, uracil => beta-alanine, thymine => 3-aminoisobutanoate (module M00046, complete in this genome)
1) Uracil <=> 5,6-Dihydrouracil. 5,6-Dihydrouracil + NAD+ <=> Uracil + NADH + H+ (R00977, EC 1.3.1.1). Catalysed by dihydropyrimidine dehydrogenase (NAD+) subunit PreT: J3P73_19115; dihydropyrimidine dehydrogenase (NAD+) subunit PreA: preA (J3P73_19120).
2) 5,6-Dihydrouracil <=> 3-Ureidopropionate. 5,6-Dihydrouracil + H2O <=> 3-Ureidopropionate (R02269, EC 3.5.2.2). Catalysed by dihydropyrimidinase: hydA (J3P73_19170).
3) 3-Ureidopropionate => beta-Alanine. 3-Ureidopropionate + H2O <=> beta-Alanine + CO2 + Ammonia (R00905, EC 3.5.1.6). Catalysed by beta-ureidopropionase / N-carbamoyl-L-amino-acid hydrolase: J3P73_02130, J3P73_19160.
4) New starting compound: Thymine <=> (R)-5,6-Dihydrothymine. (R)-5,6-Dihydrothymine + NAD+ <=> Thymine + NADH + H+ (R11026, EC 1.3.1.1). Catalysed by dihydropyrimidine dehydrogenase (NAD+) subunit PreT: J3P73_19115; dihydropyrimidine dehydrogenase (NAD+) subunit PreA: preA.
5) (R)-5,6-Dihydrothymine <=> (R)-3-Ureidoisobutyrate. (R)-5,6-Dihydrothymine + H2O <=> (R)-3-Ureidoisobutyrate (R03055, EC 3.5.2.2). Catalysed by dihydropyrimidinase: hydA.
6) (R)-3-Ureidoisobutyrate => (R)-3-Amino-2-methylpropanoate. (R)-3-Ureidoisobutyrate + H2O <=> (R)-3-Amino-2-methylpropanoate + CO2 + Ammonia (R04666, EC 3.5.1.6). Catalysed by beta-ureidopropionase / N-carbamoyl-L-amino-acid hydrolase: J3P73_02130, J3P73_19160.

Pyrimidine deoxyribonucleotide biosynthesis, UDP => dTTP (module M00938, complete in this genome)
1) UDP => dUDP. dUDP + Thioredoxin disulfide + H2O <=> Thioredoxin + UDP (R02018, EC 1.17.4.1). Catalysed by ribonucleoside-diphosphate reductase alpha chain: J3P73_10360, nrdE (J3P73_22030); ribonucleoside-diphosphate reductase beta chain: nrdF (J3P73_22025).
2) dUDP <=> dUTP. ATP + dUDP <=> ADP + dUTP (R02331, EC 2.7.4.6). Catalysed by nucleoside-diphosphate kinase: ndk (J3P73_08860).
3) dUTP => dUMP. dUTP + H2O <=> dUMP + Diphosphate (R02100, EC 3.6.1.23). Catalysed by dUTP diphosphatase: dut (J3P73_02020).
4) dUMP => dTMP. dUMP + 5,10-Methylenetetrahydrofolate <=> Dihydrofolate + dTMP (R02101, EC 2.1.1.45). Catalysed by thymidylate synthase: J3P73_16630.
5) dTMP => dTDP. ATP + dTMP <=> ADP + dTDP (R02094, EC 2.7.4.9). Catalysed by dTMP kinase: J3P73_12600.
6) dTDP <=> dTTP. ATP + dTDP <=> ADP + dTTP (R02093, EC 2.7.4.6). Catalysed by nucleoside-diphosphate kinase: ndk.

Pyrimidine ribonucleotide biosynthesis, UMP => UDP/UTP,CDP/CTP (module M00052, complete in this genome)
1) UMP <=> UDP. ATP + UMP <=> ADP + UDP (R00158, EC 2.7.4.22). Catalysed by uridylate kinase: J3P73_11420.
2) UDP <=> UTP. ATP + UDP <=> ADP + UTP (R00156, EC 2.7.4.6). Catalysed by nucleoside-diphosphate kinase: ndk.
3) UTP => CTP. ATP + UTP + Ammonia <=> ADP + Orthophosphate + CTP (R00571, EC 6.3.4.2). Catalysed by CTP synthase: J3P73_12750. Alternatively: ATP + UTP + L-Glutamine + H2O <=> ADP + Orthophosphate + CTP + L-Glutamate (R00573, EC 6.3.4.2). Catalysed by CTP synthase: J3P73_12750.
4) CTP <=> CDP. ATP + CDP <=> ADP + CTP (R00570, EC 2.7.4.6). Catalysed by nucleoside-diphosphate kinase: ndk.

Deoxyribonucleotide biosynthesis, ADP/GDP/CDP/UDP => dATP/dGTP/dCTP/dUTP (module M00053, complete in this genome)
1) ADP => dADP. dADP + Thioredoxin disulfide + H2O <=> Thioredoxin + ADP (R02017, EC 1.17.4.1). Catalysed by ribonucleoside-diphosphate reductase alpha chain: J3P73_10360, nrdE; ribonucleoside-diphosphate reductase beta chain: nrdF.
2) dADP => dATP. ATP + dADP <=> ADP + dATP (R01137, EC 2.7.4.6). Catalysed by nucleoside-diphosphate kinase: ndk.
3) New starting compound: GDP => dGDP. dGDP + Thioredoxin disulfide + H2O <=> GDP + Thioredoxin (R02019, EC 1.17.4.1). Catalysed by ribonucleoside-diphosphate reductase alpha chain: J3P73_10360, nrdE; ribonucleoside-diphosphate reductase beta chain: nrdF.
4) dGDP => dGTP. ATP + dGDP <=> ADP + dGTP (R01857, EC 2.7.4.6). Catalysed by nucleoside-diphosphate kinase: ndk.
5) New starting compound: CDP => dCDP. dCDP + Thioredoxin disulfide + H2O <=> Thioredoxin + CDP (R02024, EC 1.17.4.1). Catalysed by ribonucleoside-diphosphate reductase alpha chain: J3P73_10360, nrdE; ribonucleoside-diphosphate reductase beta chain: nrdF.
6) dCDP <=> dCTP. ATP + dCDP <=> ADP + dCTP (R02326, EC 2.7.4.6). Catalysed by nucleoside-diphosphate kinase: ndk.
7) New starting compound: UDP => dUDP. Reaction R02018 (J3P73_10360, nrdE, nrdF), as in step 1 of module M00938.
8) dUDP <=> dUTP. Reaction R02331 (ndk), as in step 2 of module M00938.

De novo pyrimidine biosynthesis, glutamine (+ PRPP) => UMP (module M00051, partly present)
1) L-Glutamine => Carbamoyl phosphate. 2 ATP + L-Glutamine + HCO3- + H2O <=> 2 ADP + Orthophosphate + L-Glutamate + Carbamoyl phosphate (R00575, EC 6.3.5.5). Catalysed by carbamoyl-phosphate synthase large subunit: carB (J3P73_17625); carbamoyl-phosphate synthase small subunit: carA (J3P73_17580).
2) Carbamoyl phosphate => N-Carbamoyl-L-aspartate. Carbamoyl phosphate + L-Aspartate <=> Orthophosphate + N-Carbamoyl-L-aspartate (R01397, EC 2.1.3.2). Catalysed by aspartate carbamoyltransferase catalytic subunit: J3P73_09735.
3) N-Carbamoyl-L-aspartate <=> (S)-Dihydroorotate. (S)-Dihydroorotate + H2O <=> N-Carbamoyl-L-aspartate (R01993, EC 3.5.2.3). Catalysed by dihydroorotase: pyrC (J3P73_02815), J3P73_09730, J3P73_30245.
4) (S)-Dihydroorotate <=> Orotate. (S)-Dihydroorotate + Quinone <=> Orotate + Hydroquinone (R01868, EC 1.3.5.2). Catalysed by dihydroorotate dehydrogenase: J3P73_03435.
5) Orotate + 5-Phospho-alpha-D-ribose 1-diphosphate <=> Orotidine 5'-phosphate. Orotidine 5'-phosphate + Diphosphate <=> Orotate + 5-Phospho-alpha-D-ribose 1-diphosphate (R01870, EC 2.4.2.10). Catalysed by orotate phosphoribosyltransferase: J3P73_02850.
6) Orotidine 5'-phosphate => UMP. Orotidine 5'-phosphate <=> UMP + CO2 (R00965, EC 4.1.1.23). Catalysed by orotidine-5'-phosphate decarboxylase: pyrF (J3P73_01915).

Further reactions
  Uracil => (Z)-3-Ureidoacrylate peracid. Uracil + Reduced FMN + Oxygen <=> (Z)-3-Ureidoacrylate peracid + FMN (R09936, EC 1.14.99.46). Catalysed by flavin reductase: J3P73_20060.
  Uracil => UMP. UMP + Diphosphate <=> Uracil + 5-Phospho-alpha-D-ribose 1-diphosphate (R00966, EC 2.4.2.9). Catalysed by uracil phosphoribosyltransferase: upp (J3P73_01290).
  UMP => Uridine. UMP + H2O <=> Uridine + Orthophosphate (R00963, EC 3.1.3.5). Catalysed by 5'/3'-nucleotidase: surE (J3P73_10915); 5'-nucleotidase / UDP-sugar diphosphatase: J3P73_21060.
  Uracil <=> Pseudouridine 5'-phosphate. Uracil + D-Ribose 5-phosphate <=> Pseudouridine 5'-phosphate + H2O (R01055, EC 4.2.1.70). Catalysed by pseudouridylate synthase: J3P73_13460.
  dUMP => dUDP. ATP + dUMP <=> ADP + dUDP (R02098, EC 2.7.4.9). Catalysed by dTMP kinase: J3P73_12600.
  dUMP => Deoxyuridine. dUMP + H2O <=> Deoxyuridine + Orthophosphate (R02102, EC 3.1.3.5, 3.1.3.89). Catalysed by 5'/3'-nucleotidase: surE; 5'-nucleotidase: J3P73_08570; 5'-nucleotidase / UDP-sugar diphosphatase: J3P73_21060.
  Deoxyuridine => dUMP. ATP + Deoxyuridine <=> ADP + dUMP (R02099, EC 2.7.1.21). Catalysed by thymidine kinase: J3P73_18210.
  Deoxyuridine <=> Uracil. Deoxyuridine + Orthophosphate <=> Uracil + 2-Deoxy-D-ribose 1-phosphate (R02484, EC 2.4.2.4). Catalysed by thymidine phosphorylase: deoA (J3P73_01280).
  dTMP => Thymidine. dTMP + H2O <=> Thymidine + Orthophosphate (R01569, EC 3.1.3.5, 3.1.3.89). Catalysed by 5'/3'-nucleotidase: surE; 5'-nucleotidase: J3P73_08570; 5'-nucleotidase / UDP-sugar diphosphatase: J3P73_21060.
  Thymidine => dTMP. ATP + Thymidine <=> ADP + dTMP (R01567, EC 2.7.1.21). Catalysed by thymidine kinase: J3P73_18210.
  Thymidine <=> Thymine + 2-Deoxy-D-ribose 1-phosphate. Thymidine + Orthophosphate <=> Thymine + 2-Deoxy-D-ribose 1-phosphate (R01570, EC 2.4.2.4). Catalysed by thymidine phosphorylase: deoA.
  dTTP => dTMP. dTTP + H2O <=> dTMP + Diphosphate (R11323, EC 3.6.1.9, 3.6.1.-). Catalysed by nucleoside triphosphate diphosphatase: mazG (J3P73_11680); nucleoside triphosphate pyrophosphatase: J3P73_03685, J3P73_00015.
  UTP => UMP. UTP + H2O <=> UMP + Diphosphate (R00662, EC 3.6.1.9, 3.6.1.-). Catalysed by nucleoside triphosphate diphosphatase: mazG; nucleoside triphosphate pyrophosphatase: J3P73_03685, J3P73_00015.
  CTP => CMP. CTP + H2O <=> CMP + Diphosphate (R00515, EC 3.6.1.9, 3.6.1.-). Catalysed by nucleoside triphosphate diphosphatase: mazG; nucleoside triphosphate pyrophosphatase: J3P73_03685, J3P73_00015.
  Cytosine => Uracil. Cytosine + H2O <=> Uracil + Ammonia (R00974, EC 3.5.4.1). Catalysed by cytosine/creatinine deaminase: J3P73_25855, J3P73_31155, J3P73_32240, J3P73_32935.
  CMP => Cytidine. CMP + H2O <=> Cytidine + Orthophosphate (R00511, EC 3.1.3.5). Catalysed by 5'/3'-nucleotidase: surE; 5'-nucleotidase / UDP-sugar diphosphatase: J3P73_21060.
  CMP <=> CDP. ATP + CMP <=> ADP + CDP (R00512, EC 2.7.4.25). Catalysed by CMP/dCMP kinase: J3P73_00570.
  dCMP => Deoxycytidine. dCMP + H2O <=> Deoxycytidine + Orthophosphate (R01664, EC 3.1.3.5, 3.1.3.89). Catalysed by 5'/3'-nucleotidase: surE; 5'-nucleotidase: J3P73_08570; 5'-nucleotidase / UDP-sugar diphosphatase: J3P73_21060.
  dCMP <=> dCDP. ATP + dCMP <=> ADP + dCDP (R01665, EC 2.7.4.25). Catalysed by CMP/dCMP kinase: J3P73_00570.
  2'-Deoxy-5-hydroxymethylcytidine-5'-diphosphate => 2'-Deoxy-5-hydroxymethylcytidine-5'-triphosphate. 2'-Deoxy-5-hydroxymethylcytidine-5'-diphosphate + ATP <=> 2'-Deoxy-5-hydroxymethylcytidine-5'-triphosphate + ADP (R00139, EC 2.7.4.6). Catalysed by nucleoside-diphosphate kinase: ndk.
  Deoxycytidine => Deoxyuridine. Deoxycytidine + H2O <=> Deoxyuridine + Ammonia (R02485, EC 3.5.4.5). Catalysed by cytidine deaminase: J3P73_01265.
  dCTP => dUTP. dCTP + H2O <=> dUTP + Ammonia (R02325, EC 3.5.4.13). Catalysed by dCTP deaminase: J3P73_03205.
  Cytidine => Uridine. Cytidine + H2O <=> Uridine + Ammonia (R01878, EC 3.5.4.5). Catalysed by cytidine deaminase: J3P73_01265.
  5-Methylcytosine => Thymine. 5-Methylcytosine + H2O <=> Thymine + Ammonia (R01411, EC 3.5.4.1). Catalysed by cytosine/creatinine deaminase: J3P73_25855, J3P73_31155, J3P73_32240, J3P73_32935.
  2',3'-Cyclic UMP => 3'-UMP. 2',3'-Cyclic UMP + H2O <=> 3'-UMP (R03538, EC 3.1.4.16). Catalysed by 2',3'-cyclic-nucleotide 2'-phosphodiesterase / 3'-nucleotidase: J3P73_10440; 2',3'-cyclic-nucleotide 2'-phosphodiesterase: J3P73_20550.
  3'-UMP => Uridine. 3'-UMP + H2O <=> Uridine + Orthophosphate (R01877, EC 3.1.3.6). Catalysed by 2',3'-cyclic-nucleotide 2'-phosphodiesterase / 3'-nucleotidase: J3P73_10440; 5'/3'-nucleotidase: surE.
  2',3'-Cyclic CMP => 3'-CMP. 2',3'-Cyclic CMP + H2O <=> 3'-CMP (R03929, EC 3.1.4.16). Catalysed by 2',3'-cyclic-nucleotide 2'-phosphodiesterase / 3'-nucleotidase: J3P73_10440; 2',3'-cyclic-nucleotide 2'-phosphodiesterase: J3P73_20550.
  3'-CMP => Cytidine. 3'-CMP + H2O <=> Cytidine + Orthophosphate (R02370, EC 3.1.3.6). Catalysed by 2',3'-cyclic-nucleotide 2'-phosphodiesterase / 3'-nucleotidase: J3P73_10440; 5'/3'-nucleotidase: surE.

Compounds on the reference map, across all species
UDP; DNA; RNA; CMP; CTP; L-Glutamine; UTP; Urea; beta-Alanine; UMP; Uracil; CDP; 5-Phospho-alpha-D-ribose 1-diphosphate; Carbamoyl phosphate; Thymine; Thymidine; 3-Oxopropanoate; dCMP; Orotate; Uridine; (S)-Dihydroorotate; dTDP; dTMP; dUMP; Cytosine; Malonate; 5,6-Dihydrouracil; N-Carbamoyl-L-aspartate; dCTP; dTTP; dUTP; Cytidine; Deoxyuridine; 2-Deoxy-D-ribose 1-phosphate; dCDP; Barbiturate; Deoxycytidine; 3',5'-Cyclic CMP; 3-Hydroxypropanoate; Orotidine 5'-phosphate; Pseudouridine 5'-phosphate; (R)-3-Amino-2-methylpropanoate; dUDP; 3'-UMP; Carbamate; Pseudouridine; Methylmalonate; 2',3'-Cyclic CMP; 2',3'-Cyclic UMP; 5-Methylcytosine; 3-Ureidopropionate; 5-Hydroxymethyldeoxycytidylate; 5-Methylbarbiturate; 3'-CMP; P1,P4-Bis(5'-uridyl) tetraphosphate; 2'-Deoxy-5-hydroxymethylcytidine-5'-diphosphate; 2'-Deoxy-5-hydroxymethylcytidine-5'-triphosphate; 3-Oxo-3-ureidopropanoate; (Z)-3-Ureidoacrylate peracid; (Z)-3-Peroxyaminoacrylate; Aminoacrylate; Ureidoacrylate; 3-Oxo-3-ureidoisobutyrate; (R)-5,6-Dihydrothymine; (R)-3-Ureidoisobutyrate; 3',5'-Cyclic UMP

Modules complete in this genome
  Pyrimidine degradation, uracil => beta-alanine, thymine => 3-aminoisobutanoate (M00046)
  Pyrimidine ribonucleotide biosynthesis, UMP => UDP/UTP,CDP/CTP (M00052)
  Deoxyribonucleotide biosynthesis, ADP/GDP/CDP/UDP => dATP/dGTP/dCTP/dUTP (M00053)
  Pyrimidine deoxyribonucleotide biosynthesis, UDP => dTTP (M00938)

Related pathways
  Pentose phosphate pathway; Arginine biosynthesis; Alanine, aspartate and glutamate metabolism; Valine, leucine and isoleucine degradation; beta-Alanine metabolism
